Peaxi162Scf00324g00531 targets (part 1 of 5)
Petunia axillaris, PlantRegMap

Method: promoter scan with the factor's binding motif, no further support

Genes with the motif in their promoter (6304):
Peaxi162Scf00000g00013, Peaxi162Scf00000g00252, Peaxi162Scf00000g00481, Peaxi162Scf00000g00571, Peaxi162Scf00000g00616, Peaxi162Scf00000g00649, Peaxi162Scf00000g00723, Peaxi162Scf00000g00728, Peaxi162Scf00000g00741, Peaxi162Scf00000g00841, Peaxi162Scf00000g01611, Peaxi162Scf00000g02513, Peaxi162Scf00000g02515, Peaxi162Scf00000g02517, Peaxi162Scf00000g02711, Peaxi162Scf00000g05813, Peaxi162Scf00000g05836, Peaxi162Scf00000g05838, Peaxi162Scf00000g06018, Peaxi162Scf00000g43014, Peaxi162Scf00000g59005, Peaxi162Scf00000g61010, Peaxi162Scf00001g00019, Peaxi162Scf00001g00030, Peaxi162Scf00001g00042,
Peaxi162Scf00001g00044, Peaxi162Scf00001g00054, Peaxi162Scf00001g00057, Peaxi162Scf00001g00110, Peaxi162Scf00001g00123, Peaxi162Scf00001g00124, Peaxi162Scf00001g00142, Peaxi162Scf00001g00303, Peaxi162Scf00001g00312, Peaxi162Scf00001g00369, Peaxi162Scf00001g00371, Peaxi162Scf00001g00403, Peaxi162Scf00001g00433, Peaxi162Scf00001g00434, Peaxi162Scf00001g00452, Peaxi162Scf00001g00492, Peaxi162Scf00001g00521, Peaxi162Scf00001g00525, Peaxi162Scf00001g00529, Peaxi162Scf00001g00582, Peaxi162Scf00001g00603, Peaxi162Scf00001g00608, Peaxi162Scf00001g03411, Peaxi162Scf00001g03430, Peaxi162Scf00001g04022,
Peaxi162Scf00001g04024, Peaxi162Scf00001g04118, Peaxi162Scf00001g04120, Peaxi162Scf00001g04121, Peaxi162Scf00001g04320, Peaxi162Scf00001g04911, Peaxi162Scf00001g04919, Peaxi162Scf00001g05620, Peaxi162Scf00001g10028, Peaxi162Scf00001g10217, Peaxi162Scf00001g10525, Peaxi162Scf00002g00017, Peaxi162Scf00002g00046, Peaxi162Scf00002g00093, Peaxi162Scf00002g00097, Peaxi162Scf00002g00121, Peaxi162Scf00002g00123, Peaxi162Scf00002g00419, Peaxi162Scf00002g00453, Peaxi162Scf00002g00529, Peaxi162Scf00002g00534, Peaxi162Scf00002g00717, Peaxi162Scf00002g00815, Peaxi162Scf00002g00912, Peaxi162Scf00002g01319,
Peaxi162Scf00002g01320, Peaxi162Scf00002g01511, Peaxi162Scf00002g01718, Peaxi162Scf00002g01719, Peaxi162Scf00002g02012, Peaxi162Scf00002g02215, Peaxi162Scf00002g02411, Peaxi162Scf00002g02718, Peaxi162Scf00002g02826, Peaxi162Scf00002g02917, Peaxi162Scf00002g03214, Peaxi162Scf00002g05421, Peaxi162Scf00002g05423, Peaxi162Scf00002g05433, Peaxi162Scf00002g05435, Peaxi162Scf00003g00001, Peaxi162Scf00003g00088, Peaxi162Scf00003g00107, Peaxi162Scf00003g00116, Peaxi162Scf00003g00125, Peaxi162Scf00003g00145, Peaxi162Scf00003g00147, Peaxi162Scf00003g00267, Peaxi162Scf00003g00306, Peaxi162Scf00003g00313,
Peaxi162Scf00003g00315, Peaxi162Scf00003g00316, Peaxi162Scf00003g00341, Peaxi162Scf00003g00373, Peaxi162Scf00003g00418, Peaxi162Scf00003g00428, Peaxi162Scf00003g00461, Peaxi162Scf00003g00474, Peaxi162Scf00003g00717, Peaxi162Scf00003g00812, Peaxi162Scf00003g00813, Peaxi162Scf00003g01015, Peaxi162Scf00003g01343, Peaxi162Scf00003g01725, Peaxi162Scf00003g01811, Peaxi162Scf00003g01940, Peaxi162Scf00003g02026, Peaxi162Scf00003g02037, Peaxi162Scf00003g02043, Peaxi162Scf00003g02311, Peaxi162Scf00003g02337, Peaxi162Scf00003g02437, Peaxi162Scf00003g02445, Peaxi162Scf00003g02544, Peaxi162Scf00003g02635,
Peaxi162Scf00003g02636, Peaxi162Scf00003g02841, Peaxi162Scf00003g03230, Peaxi162Scf00003g03234, Peaxi162Scf00003g03342, Peaxi162Scf00003g03421, Peaxi162Scf00003g03510, Peaxi162Scf00003g03511, Peaxi162Scf00003g03522, Peaxi162Scf00003g03543, Peaxi162Scf00003g03639, Peaxi162Scf00003g03752, Peaxi162Scf00003g03942, Peaxi162Scf00003g04025, Peaxi162Scf00003g04132, Peaxi162Scf00003g04316, Peaxi162Scf00003g04512, Peaxi162Scf00003g04521, Peaxi162Scf00003g04714, Peaxi162Scf00003g04724, Peaxi162Scf00003g04738, Peaxi162Scf00003g04831, Peaxi162Scf00003g04832, Peaxi162Scf00003g04835, Peaxi162Scf00003g04837,
Peaxi162Scf00003g04919, Peaxi162Scf00003g05121, Peaxi162Scf00003g05227, Peaxi162Scf00003g05244, Peaxi162Scf00003g05316, Peaxi162Scf00003g05317, Peaxi162Scf00003g05349, Peaxi162Scf00003g05351, Peaxi162Scf00003g05358, Peaxi162Scf00003g05361, Peaxi162Scf00003g05365, Peaxi162Scf00003g05376, Peaxi162Scf00003g05391, Peaxi162Scf00003t00274, Peaxi162Scf00004g00010, Peaxi162Scf00004g00092, Peaxi162Scf00004g00110, Peaxi162Scf00004g00318, Peaxi162Scf00004g00343, Peaxi162Scf00004g00357, Peaxi162Scf00004g01519, Peaxi162Scf00004g01813, Peaxi162Scf00004g02222, Peaxi162Scf00004g02527, Peaxi162Scf00004g02528,
Peaxi162Scf00004g02916, Peaxi162Scf00004g03311, Peaxi162Scf00004g03811, Peaxi162Scf00004g03812, Peaxi162Scf00004g03918, Peaxi162Scf00004g04520, Peaxi162Scf00004g04522, Peaxi162Scf00004g10118, Peaxi162Scf00005g00016, Peaxi162Scf00005g00134, Peaxi162Scf00005g00229, Peaxi162Scf00005g00455, Peaxi162Scf00005g00467, Peaxi162Scf00005g00472, Peaxi162Scf00005g01017, Peaxi162Scf00005g01511, Peaxi162Scf00005g03811, Peaxi162Scf00005g04013, Peaxi162Scf00005g04018, Peaxi162Scf00005g04212, Peaxi162Scf00005g04415, Peaxi162Scf00005g04612, Peaxi162Scf00005g05111, Peaxi162Scf00005g05112, Peaxi162Scf00006g00099,
Peaxi162Scf00006g00121, Peaxi162Scf00006g00149, Peaxi162Scf00006g00201, Peaxi162Scf00006g00207, Peaxi162Scf00006g00211, Peaxi162Scf00006g00249, Peaxi162Scf00006g00317, Peaxi162Scf00006g00319, Peaxi162Scf00006g00333, Peaxi162Scf00006g00369, Peaxi162Scf00006g00386, Peaxi162Scf00006g00389, Peaxi162Scf00006g00402, Peaxi162Scf00006g00409, Peaxi162Scf00006g00418, Peaxi162Scf00006g00509, Peaxi162Scf00006g00525, Peaxi162Scf00006g00715, Peaxi162Scf00006g01510, Peaxi162Scf00006g02614, Peaxi162Scf00006g02616, Peaxi162Scf00006g02914, Peaxi162Scf00006g03310, Peaxi162Scf00006g04217, Peaxi162Scf00006g04218,
Peaxi162Scf00006g04220, Peaxi162Scf00006g04812, Peaxi162Scf00007g00072, Peaxi162Scf00007g00102, Peaxi162Scf00007g00129, Peaxi162Scf00007g00141, Peaxi162Scf00007g00179, Peaxi162Scf00007g00182, Peaxi162Scf00007g00222, Peaxi162Scf00007g00638, Peaxi162Scf00007g00811, Peaxi162Scf00007g00823, Peaxi162Scf00007g00831, Peaxi162Scf00007g00833, Peaxi162Scf00007g01016, Peaxi162Scf00007g01020, Peaxi162Scf00007g01118, Peaxi162Scf00007g01229, Peaxi162Scf00007g01310, Peaxi162Scf00007g01327, Peaxi162Scf00007g01333, Peaxi162Scf00007g01628, Peaxi162Scf00007g01728, Peaxi162Scf00007g02210, Peaxi162Scf00007g02536,
Peaxi162Scf00007g02826, Peaxi162Scf00007g02858, Peaxi162Scf00007g02859, Peaxi162Scf00007t00121, Peaxi162Scf00008g00018, Peaxi162Scf00008g00033, Peaxi162Scf00008g00075, Peaxi162Scf00008g00111, Peaxi162Scf00008g00144, Peaxi162Scf00008g00148, Peaxi162Scf00008g00213, Peaxi162Scf00008g00373, Peaxi162Scf00008g00438, Peaxi162Scf00008g00459, Peaxi162Scf00008g00486, Peaxi162Scf00008g00498, Peaxi162Scf00008g00716, Peaxi162Scf00008g00817, Peaxi162Scf00008g01621, Peaxi162Scf00008g02313, Peaxi162Scf00008g02420, Peaxi162Scf00008g02421, Peaxi162Scf00008g02423, Peaxi162Scf00008g02524, Peaxi162Scf00008g02716,
Peaxi162Scf00008g03525, Peaxi162Scf00008g03911, Peaxi162Scf00008g04616, Peaxi162Scf00008g04910, Peaxi162Scf00009g00019, Peaxi162Scf00009g00027, Peaxi162Scf00009g00081, Peaxi162Scf00009g00082, Peaxi162Scf00009g00102, Peaxi162Scf00009g00114, Peaxi162Scf00009g00162, Peaxi162Scf00009g00195, Peaxi162Scf00009g00217, Peaxi162Scf00009g00230, Peaxi162Scf00009g00246, Peaxi162Scf00009g00348, Peaxi162Scf00009g00351, Peaxi162Scf00009g00374, Peaxi162Scf00009g00422, Peaxi162Scf00009g00431, Peaxi162Scf00009g00434, Peaxi162Scf00009g00521, Peaxi162Scf00009g00620, Peaxi162Scf00009g00623, Peaxi162Scf00009g00624,
Peaxi162Scf00009g01535, Peaxi162Scf00009g01815, Peaxi162Scf00009g01921, Peaxi162Scf00009g01923, Peaxi162Scf00009t00031, Peaxi162Scf00010g00022, Peaxi162Scf00010g00079, Peaxi162Scf00010g00116, Peaxi162Scf00010g00181, Peaxi162Scf00010g00306, Peaxi162Scf00010g00309, Peaxi162Scf00010g00342, Peaxi162Scf00010g00344, Peaxi162Scf00010g00351, Peaxi162Scf00010g00361, Peaxi162Scf00010g00373, Peaxi162Scf00010g00374, Peaxi162Scf00010g00512, Peaxi162Scf00010g00610, Peaxi162Scf00010g00918, Peaxi162Scf00010g01210, Peaxi162Scf00010g01919, Peaxi162Scf00011g00014, Peaxi162Scf00011g00031, Peaxi162Scf00011g00065,
Peaxi162Scf00011g00136, Peaxi162Scf00011g00139, Peaxi162Scf00011g00177, Peaxi162Scf00011g00188, Peaxi162Scf00011g00209, Peaxi162Scf00011g00238, Peaxi162Scf00011g00243, Peaxi162Scf00011g00271, Peaxi162Scf00011g00282, Peaxi162Scf00011g00292, Peaxi162Scf00011g00321, Peaxi162Scf00011g00362, Peaxi162Scf00011g00534, Peaxi162Scf00011g00635, Peaxi162Scf00011g00744, Peaxi162Scf00011g00748, Peaxi162Scf00011g00819, Peaxi162Scf00011g00941, Peaxi162Scf00011g01123, Peaxi162Scf00011g01126, Peaxi162Scf00011g01219, Peaxi162Scf00011g01324, Peaxi162Scf00011g01421, Peaxi162Scf00011g01425, Peaxi162Scf00011g01534,
Peaxi162Scf00011g01619, Peaxi162Scf00011g01628, Peaxi162Scf00011g01639, Peaxi162Scf00011g01844, Peaxi162Scf00011g01920, Peaxi162Scf00011g02012, Peaxi162Scf00011g03111, Peaxi162Scf00011t00011, Peaxi162Scf00012g00161, Peaxi162Scf00012g00336, Peaxi162Scf00012g01425, Peaxi162Scf00012g01429, Peaxi162Scf00012g01522, Peaxi162Scf00012g01814, Peaxi162Scf00012g02523, Peaxi162Scf00012g03216, Peaxi162Scf00013g00007, Peaxi162Scf00013g00025, Peaxi162Scf00013g00028, Peaxi162Scf00013g00033, Peaxi162Scf00013g00034, Peaxi162Scf00013g00069, Peaxi162Scf00013g00075, Peaxi162Scf00013g00082, Peaxi162Scf00013g00084,
Peaxi162Scf00013g00106, Peaxi162Scf00013g00122, Peaxi162Scf00013g00134, Peaxi162Scf00013g00140, Peaxi162Scf00013g00154, Peaxi162Scf00013g00155, Peaxi162Scf00013g00212, Peaxi162Scf00013g00232, Peaxi162Scf00013g00321, Peaxi162Scf00013g00336, Peaxi162Scf00013g00337, Peaxi162Scf00013g00339, Peaxi162Scf00013g00340, Peaxi162Scf00013g00440, Peaxi162Scf00013g00510, Peaxi162Scf00013g00734, Peaxi162Scf00013g00832, Peaxi162Scf00013g00938, Peaxi162Scf00013g01020, Peaxi162Scf00013g01114, Peaxi162Scf00013g01413, Peaxi162Scf00013g02116, Peaxi162Scf00013g02121, Peaxi162Scf00013g02310, Peaxi162Scf00013g02711,
Peaxi162Scf00013g03018, Peaxi162Scf00013g03019, Peaxi162Scf00013g03331, Peaxi162Scf00013g03334, Peaxi162Scf00013g03440, Peaxi162Scf00014g00026, Peaxi162Scf00014g00041, Peaxi162Scf00014g00053, Peaxi162Scf00014g00062, Peaxi162Scf00014g00091, Peaxi162Scf00014g00092, Peaxi162Scf00014g00156, Peaxi162Scf00014g00165, Peaxi162Scf00014g00174, Peaxi162Scf00014g00192, Peaxi162Scf00014g00312, Peaxi162Scf00014g00412, Peaxi162Scf00014g00715, Peaxi162Scf00014g00811, Peaxi162Scf00014g01316, Peaxi162Scf00014g01317, Peaxi162Scf00014g01318, Peaxi162Scf00014g01917, Peaxi162Scf00014g02412, Peaxi162Scf00015g00003,
Peaxi162Scf00015g00005, Peaxi162Scf00015g00036, Peaxi162Scf00015g00038, Peaxi162Scf00015g00041, Peaxi162Scf00015g00043, Peaxi162Scf00015g00058, Peaxi162Scf00015g00091, Peaxi162Scf00015g00098, Peaxi162Scf00015g00125, Peaxi162Scf00015g00136, Peaxi162Scf00015g00141, Peaxi162Scf00015g00145, Peaxi162Scf00015g00149, Peaxi162Scf00015g00178, Peaxi162Scf00015g00181, Peaxi162Scf00015g00241, Peaxi162Scf00015g00248, Peaxi162Scf00015g00272, Peaxi162Scf00015g00308, Peaxi162Scf00015g00459, Peaxi162Scf00015g00525, Peaxi162Scf00015g00527, Peaxi162Scf00015g00534, Peaxi162Scf00015g00537, Peaxi162Scf00015g00624,
Peaxi162Scf00015g00639, Peaxi162Scf00015g00721, Peaxi162Scf00015g00812, Peaxi162Scf00015g00839, Peaxi162Scf00015g00840, Peaxi162Scf00015g00843, Peaxi162Scf00015g00942, Peaxi162Scf00015g00945, Peaxi162Scf00015g01122, Peaxi162Scf00015g01919, Peaxi162Scf00015g02018, Peaxi162Scf00015g02217, Peaxi162Scf00015g02223, Peaxi162Scf00015g02410, Peaxi162Scf00015g02513, Peaxi162Scf00015g02916, Peaxi162Scf00015g02918, Peaxi162Scf00015g03118, Peaxi162Scf00015g10039, Peaxi162Scf00016g00034, Peaxi162Scf00016g00054, Peaxi162Scf00016g00114, Peaxi162Scf00016g00136, Peaxi162Scf00016g00142, Peaxi162Scf00016g00146,
Peaxi162Scf00016g00193, Peaxi162Scf00016g00223, Peaxi162Scf00016g00239, Peaxi162Scf00016g00244, Peaxi162Scf00016g00267, Peaxi162Scf00016g00345, Peaxi162Scf00016g00424, Peaxi162Scf00016g00435, Peaxi162Scf00016g00626, Peaxi162Scf00016g00825, Peaxi162Scf00016g00831, Peaxi162Scf00016g00938, Peaxi162Scf00016g01032, Peaxi162Scf00016g01112, Peaxi162Scf00016g01146, Peaxi162Scf00016g01219, Peaxi162Scf00016g01220, Peaxi162Scf00016g01338, Peaxi162Scf00016g01526, Peaxi162Scf00016g01531, Peaxi162Scf00016g01610, Peaxi162Scf00016g01634, Peaxi162Scf00016g01744, Peaxi162Scf00016g01745, Peaxi162Scf00016g01936,
Peaxi162Scf00016g01953, Peaxi162Scf00016g01956, Peaxi162Scf00016g02023, Peaxi162Scf00016g02026, Peaxi162Scf00016g02127, Peaxi162Scf00016g02216, Peaxi162Scf00016g02327, Peaxi162Scf00016g02329, Peaxi162Scf00016g02336, Peaxi162Scf00016g02533, Peaxi162Scf00016g02620, Peaxi162Scf00016g02622, Peaxi162Scf00016g02623, Peaxi162Scf00016g02625, Peaxi162Scf00016g02839, Peaxi162Scf00016g02840, Peaxi162Scf00016g02844, Peaxi162Scf00016g03253, Peaxi162Scf00016g03341, Peaxi162Scf00016g03346, Peaxi162Scf00016g03349, Peaxi162Scf00016g03455, Peaxi162Scf00016g03456, Peaxi162Scf00016g03464, Peaxi162Scf00016t00151,
Peaxi162Scf00017g00085, Peaxi162Scf00017g00097, Peaxi162Scf00017g00184, Peaxi162Scf00017g00219, Peaxi162Scf00017g00227, Peaxi162Scf00017g00256, Peaxi162Scf00017g00288, Peaxi162Scf00017g00308, Peaxi162Scf00017g00315, Peaxi162Scf00017g00318, Peaxi162Scf00017g00319, Peaxi162Scf00017g00815, Peaxi162Scf00017g01720, Peaxi162Scf00017g02016, Peaxi162Scf00017g02019, Peaxi162Scf00017g02118, Peaxi162Scf00017g02121, Peaxi162Scf00017g02122, Peaxi162Scf00017g02211, Peaxi162Scf00017g02219, Peaxi162Scf00017g02228, Peaxi162Scf00017g02310, Peaxi162Scf00017g02331, Peaxi162Scf00017g02427, Peaxi162Scf00017g02523,
Peaxi162Scf00017g02635, Peaxi162Scf00017g02717, Peaxi162Scf00017g02718, Peaxi162Scf00017g02829, Peaxi162Scf00017g02830, Peaxi162Scf00017g02835, Peaxi162Scf00017g02910, Peaxi162Scf00017g02912, Peaxi162Scf00017g02913, Peaxi162Scf00017g03040, Peaxi162Scf00017g03133, Peaxi162Scf00017g03246, Peaxi162Scf00017g03253, Peaxi162Scf00017g03259, Peaxi162Scf00017g03282, Peaxi162Scf00017t00071, Peaxi162Scf00018g00027, Peaxi162Scf00018g00081, Peaxi162Scf00018g00104, Peaxi162Scf00018g00134, Peaxi162Scf00018g00213, Peaxi162Scf00018g02017, Peaxi162Scf00018g02019, Peaxi162Scf00018g02312, Peaxi162Scf00019g00033,
Peaxi162Scf00019g00065, Peaxi162Scf00019g00095, Peaxi162Scf00019g00104, Peaxi162Scf00019g03125, Peaxi162Scf00020g00002, Peaxi162Scf00020g00014, Peaxi162Scf00020g00055, Peaxi162Scf00020g00076, Peaxi162Scf00020g00115, Peaxi162Scf00020g00149, Peaxi162Scf00020g00152, Peaxi162Scf00020g00185, Peaxi162Scf00020g00248, Peaxi162Scf00020g00322, Peaxi162Scf00020g00424, Peaxi162Scf00020g00516, Peaxi162Scf00020g00522, Peaxi162Scf00020g00718, Peaxi162Scf00020g00723, Peaxi162Scf00020g00730, Peaxi162Scf00020g00731, Peaxi162Scf00020g00813, Peaxi162Scf00020g00814, Peaxi162Scf00020g01128, Peaxi162Scf00020g01220,
Peaxi162Scf00020g01233, Peaxi162Scf00020g01516, Peaxi162Scf00020g01614, Peaxi162Scf00020g01922, Peaxi162Scf00020g02024, Peaxi162Scf00020g02131, Peaxi162Scf00020g02136, Peaxi162Scf00020g02342, Peaxi162Scf00020g02343, Peaxi162Scf00021g00041, Peaxi162Scf00021g00046, Peaxi162Scf00021g00055, Peaxi162Scf00021g00108, Peaxi162Scf00021g00116, Peaxi162Scf00021g00117, Peaxi162Scf00021g00139, Peaxi162Scf00021g00205, Peaxi162Scf00021g00213, Peaxi162Scf00021g00218, Peaxi162Scf00021g00237, Peaxi162Scf00021g00238, Peaxi162Scf00021g00312, Peaxi162Scf00021g00523, Peaxi162Scf00021g00718, Peaxi162Scf00021g01312,
Peaxi162Scf00021g01316, Peaxi162Scf00021g01411, Peaxi162Scf00021g01519, Peaxi162Scf00021g01613, Peaxi162Scf00021g01614, Peaxi162Scf00021g01719, Peaxi162Scf00021g01723, Peaxi162Scf00021g02316, Peaxi162Scf00021g02317, Peaxi162Scf00021t00011, Peaxi162Scf00022g00021, Peaxi162Scf00022g00047, Peaxi162Scf00022g00096, Peaxi162Scf00022g00105, Peaxi162Scf00022g00106, Peaxi162Scf00022g00144, Peaxi162Scf00022g00145, Peaxi162Scf00022g00175, Peaxi162Scf00022g00204, Peaxi162Scf00022g00277, Peaxi162Scf00022g00310, Peaxi162Scf00022g01210, Peaxi162Scf00022t00121, Peaxi162Scf00023g00112, Peaxi162Scf00023g00136,
Peaxi162Scf00023g00225, Peaxi162Scf00023g00289, Peaxi162Scf00023g00718, Peaxi162Scf00023g00818, Peaxi162Scf00023g00825, Peaxi162Scf00023g00929, Peaxi162Scf00023g01123, Peaxi162Scf00023g01217, Peaxi162Scf00023g01415, Peaxi162Scf00023g01712, Peaxi162Scf00023g02220, Peaxi162Scf00023g02225, Peaxi162Scf00023g02310, Peaxi162Scf00023g02913, Peaxi162Scf00024g00041, Peaxi162Scf00024g00071, Peaxi162Scf00024g00072, Peaxi162Scf00024g00143, Peaxi162Scf00024g00157, Peaxi162Scf00024g00165, Peaxi162Scf00024g00251, Peaxi162Scf00024g01711, Peaxi162Scf00024g02013, Peaxi162Scf00024g02227, Peaxi162Scf00024g02230,
Peaxi162Scf00024g02316, Peaxi162Scf00024g02317, Peaxi162Scf00025g00011, Peaxi162Scf00025g00089, Peaxi162Scf00025g00152, Peaxi162Scf00025g00153, Peaxi162Scf00025g00263, Peaxi162Scf00025g00327, Peaxi162Scf00025g00337, Peaxi162Scf00025g01520, Peaxi162Scf00025g02122, Peaxi162Scf00025g02322, Peaxi162Scf00025g02326, Peaxi162Scf00025g02410, Peaxi162Scf00025g02432, Peaxi162Scf00025g02620, Peaxi162Scf00025g02821, Peaxi162Scf00025g02910, Peaxi162Scf00025g03226, Peaxi162Scf00026g00009, Peaxi162Scf00026g00013, Peaxi162Scf00026g00055, Peaxi162Scf00026g00083, Peaxi162Scf00026g00192, Peaxi162Scf00026g00209,
Peaxi162Scf00026g00214, Peaxi162Scf00026g00225, Peaxi162Scf00026g00245, Peaxi162Scf00026g00288, Peaxi162Scf00026g01914, Peaxi162Scf00026g01919, Peaxi162Scf00026g01920, Peaxi162Scf00026g02312, Peaxi162Scf00026g03113, Peaxi162Scf00026g03217, Peaxi162Scf00027g00058, Peaxi162Scf00027g00067, Peaxi162Scf00027g00106, Peaxi162Scf00027g00138, Peaxi162Scf00027g00225, Peaxi162Scf00027g00235, Peaxi162Scf00027g02615, Peaxi162Scf00028g00043, Peaxi162Scf00028g00051, Peaxi162Scf00028g00124, Peaxi162Scf00028g00183, Peaxi162Scf00028g00208, Peaxi162Scf00028g00301, Peaxi162Scf00028g00419, Peaxi162Scf00028g02010,
Peaxi162Scf00029g00007, Peaxi162Scf00029g00012, Peaxi162Scf00029g00152, Peaxi162Scf00029g00164, Peaxi162Scf00029g00165, Peaxi162Scf00029g00171, Peaxi162Scf00029g00173, Peaxi162Scf00029g00296, Peaxi162Scf00029g02413, Peaxi162Scf00029g02519, Peaxi162Scf00029g02523, Peaxi162Scf00029g02527, Peaxi162Scf00029g02710, Peaxi162Scf00029g02912, Peaxi162Scf00029g02913, Peaxi162Scf00029g03213, Peaxi162Scf00030g00151, Peaxi162Scf00030g00157, Peaxi162Scf00030g00212, Peaxi162Scf00030g00410, Peaxi162Scf00030g00518, Peaxi162Scf00030g00519, Peaxi162Scf00030g01017, Peaxi162Scf00030g01517, Peaxi162Scf00030g01518,
Peaxi162Scf00030g01715, Peaxi162Scf00030g02111, Peaxi162Scf00030g02222, Peaxi162Scf00030g02412, Peaxi162Scf00031g00084, Peaxi162Scf00031g00185, Peaxi162Scf00031g00201, Peaxi162Scf00031g00229, Peaxi162Scf00031g00232, Peaxi162Scf00031g00234, Peaxi162Scf00031g00258, Peaxi162Scf00031g00261, Peaxi162Scf00031g00715, Peaxi162Scf00031g00822, Peaxi162Scf00031g01316, Peaxi162Scf00031g01525, Peaxi162Scf00031g02716, Peaxi162Scf00032g00152, Peaxi162Scf00032g00171, Peaxi162Scf00032g00309, Peaxi162Scf00032g00419, Peaxi162Scf00032g00422, Peaxi162Scf00032g00821, Peaxi162Scf00032g00917, Peaxi162Scf00032g02416,
Peaxi162Scf00032g03115, Peaxi162Scf00033g00082, Peaxi162Scf00033g00086, Peaxi162Scf00033g00218, Peaxi162Scf00033g00261, Peaxi162Scf00033g00711, Peaxi162Scf00033g01322, Peaxi162Scf00033g01411, Peaxi162Scf00033g01514, Peaxi162Scf00033g01611, Peaxi162Scf00033g01916, Peaxi162Scf00033g01917, Peaxi162Scf00033g02834, Peaxi162Scf00033g03016, Peaxi162Scf00034g00011, Peaxi162Scf00034g00012, Peaxi162Scf00034g00110, Peaxi162Scf00034g00145, Peaxi162Scf00034g00147, Peaxi162Scf00034g00202, Peaxi162Scf00034g00413, Peaxi162Scf00034g00515, Peaxi162Scf00034g00821, Peaxi162Scf00034g00823, Peaxi162Scf00034g01115,
Peaxi162Scf00034g01413, Peaxi162Scf00034g01613, Peaxi162Scf00035g00018, Peaxi162Scf00035g00031, Peaxi162Scf00035g00092, Peaxi162Scf00035g00127, Peaxi162Scf00035g00291, Peaxi162Scf00035g00292, Peaxi162Scf00035g00302, Peaxi162Scf00035g00315, Peaxi162Scf00035g00513, Peaxi162Scf00035g02214, Peaxi162Scf00035g02520, Peaxi162Scf00035g02522, Peaxi162Scf00035g02910, Peaxi162Scf00035g03129, Peaxi162Scf00036g00014, Peaxi162Scf00036g00035, Peaxi162Scf00036g00059, Peaxi162Scf00036g00062, Peaxi162Scf00036g00158, Peaxi162Scf00036g00178, Peaxi162Scf00036g00217, Peaxi162Scf00036g00318, Peaxi162Scf00036g00710,
Peaxi162Scf00036g00711, Peaxi162Scf00036g00918, Peaxi162Scf00036g01013, Peaxi162Scf00036g01610, Peaxi162Scf00036g01622, Peaxi162Scf00036g01811, Peaxi162Scf00036g02124, Peaxi162Scf00036g02217, Peaxi162Scf00036g10015, Peaxi162Scf00037g00031, Peaxi162Scf00037g00041, Peaxi162Scf00037g00092, Peaxi162Scf00037g00122, Peaxi162Scf00037g00125, Peaxi162Scf00037g00136, Peaxi162Scf00037g00238, Peaxi162Scf00037g00325, Peaxi162Scf00037g00330, Peaxi162Scf00037g00333, Peaxi162Scf00037g00424, Peaxi162Scf00037g00427, Peaxi162Scf00037g00513, Peaxi162Scf00037g00517, Peaxi162Scf00037g00630, Peaxi162Scf00037g00716,
Peaxi162Scf00037g00925, Peaxi162Scf00037g01024, Peaxi162Scf00037g01028, Peaxi162Scf00037g01221, Peaxi162Scf00037g01328, Peaxi162Scf00037g01329, Peaxi162Scf00037g01417, Peaxi162Scf00037g01515, Peaxi162Scf00037g01523, Peaxi162Scf00037g01715, Peaxi162Scf00038g00002, Peaxi162Scf00038g00063, Peaxi162Scf00038g00112, Peaxi162Scf00038g00116, Peaxi162Scf00038g00169, Peaxi162Scf00038g00222, Peaxi162Scf00038g00223, Peaxi162Scf00038g00247, Peaxi162Scf00038g00318, Peaxi162Scf00038g00615, Peaxi162Scf00038g00731, Peaxi162Scf00038g00824, Peaxi162Scf00038g00837, Peaxi162Scf00038g00845, Peaxi162Scf00038g01028,
Peaxi162Scf00038g01033, Peaxi162Scf00038g01034, Peaxi162Scf00038g01036, Peaxi162Scf00038g01039, Peaxi162Scf00038g01132, Peaxi162Scf00038g01135, Peaxi162Scf00038g01142, Peaxi162Scf00038g01145, Peaxi162Scf00038g01234, Peaxi162Scf00038g01322, Peaxi162Scf00038g01448, Peaxi162Scf00038g01522, Peaxi162Scf00038g01525, Peaxi162Scf00038g01634, Peaxi162Scf00038g01725, Peaxi162Scf00038g01745, Peaxi162Scf00038g01818, Peaxi162Scf00038g01823, Peaxi162Scf00038g01930, Peaxi162Scf00038g01937, Peaxi162Scf00038g02026, Peaxi162Scf00038g02138, Peaxi162Scf00038g02230, Peaxi162Scf00038g02250, Peaxi162Scf00038g02335,
Peaxi162Scf00038g02414, Peaxi162Scf00038g02432, Peaxi162Scf00038g02450, Peaxi162Scf00038g02452, Peaxi162Scf00038g02533, Peaxi162Scf00038g02535, Peaxi162Scf00038g02541, Peaxi162Scf00038g02542, Peaxi162Scf00038g02615, Peaxi162Scf00038g02644, Peaxi162Scf00039g00025, Peaxi162Scf00039g00045, Peaxi162Scf00039g00052, Peaxi162Scf00039g00073, Peaxi162Scf00039g00117, Peaxi162Scf00039g00141, Peaxi162Scf00039g00199, Peaxi162Scf00039g00218, Peaxi162Scf00039g00429, Peaxi162Scf00039g00614, Peaxi162Scf00039g00620, Peaxi162Scf00039g01120, Peaxi162Scf00039g01221, Peaxi162Scf00039g01224, Peaxi162Scf00040g00018,
Peaxi162Scf00040g00112, Peaxi162Scf00040g00199, Peaxi162Scf00040g00214, Peaxi162Scf00040g00420, Peaxi162Scf00040g00423, Peaxi162Scf00040g01212, Peaxi162Scf00040g03017, Peaxi162Scf00041g00016, Peaxi162Scf00041g00017, Peaxi162Scf00041g00165, Peaxi162Scf00041g00229, Peaxi162Scf00041g00432, Peaxi162Scf00041g00612, Peaxi162Scf00041g01015, Peaxi162Scf00041g01424, Peaxi162Scf00041g01737, Peaxi162Scf00041g02617, Peaxi162Scf00042g00096, Peaxi162Scf00042g00119, Peaxi162Scf00042g00204, Peaxi162Scf00042g01210, Peaxi162Scf00042g02513, Peaxi162Scf00042g02519, Peaxi162Scf00042g02521, Peaxi162Scf00042g02726,
Peaxi162Scf00043g00065, Peaxi162Scf00043g00098, Peaxi162Scf00043g00255, Peaxi162Scf00043g00284, Peaxi162Scf00043g00295, Peaxi162Scf00043g00613, Peaxi162Scf00043g02712, Peaxi162Scf00043g02713, Peaxi162Scf00044g01215, Peaxi162Scf00044g01217, Peaxi162Scf00044g01218, Peaxi162Scf00044g01613, Peaxi162Scf00045g00024, Peaxi162Scf00045g00028, Peaxi162Scf00045g00083, Peaxi162Scf00045g00088, Peaxi162Scf00045g00093, Peaxi162Scf00045g00101, Peaxi162Scf00045g00112, Peaxi162Scf00045g00131, Peaxi162Scf00045g00132, Peaxi162Scf00045g00139, Peaxi162Scf00045g00141, Peaxi162Scf00045g00177, Peaxi162Scf00045g00186,
Peaxi162Scf00045g00192, Peaxi162Scf00045g00221, Peaxi162Scf00045g00223, Peaxi162Scf00045g00324, Peaxi162Scf00045g00455, Peaxi162Scf00045g00460, Peaxi162Scf00045g00539, Peaxi162Scf00045g00629, Peaxi162Scf00045g00631, Peaxi162Scf00045g00634, Peaxi162Scf00045g00637, Peaxi162Scf00045g00639, Peaxi162Scf00045g00726, Peaxi162Scf00045g00729, Peaxi162Scf00045g01023, Peaxi162Scf00045g01114, Peaxi162Scf00045g01119, Peaxi162Scf00045g01323, Peaxi162Scf00045g01326, Peaxi162Scf00045g01329, Peaxi162Scf00045g01332, Peaxi162Scf00045g01340, Peaxi162Scf00045g01343, Peaxi162Scf00045g01446, Peaxi162Scf00045g01455,
Peaxi162Scf00045g01458, Peaxi162Scf00045g01524, Peaxi162Scf00045g01627, Peaxi162Scf00045g01628, Peaxi162Scf00045g01642, Peaxi162Scf00045g01737, Peaxi162Scf00045g01738, Peaxi162Scf00045g01739, Peaxi162Scf00045g01829, Peaxi162Scf00045g01830, Peaxi162Scf00045g01945, Peaxi162Scf00045g02010, Peaxi162Scf00045g02114, Peaxi162Scf00045g02127, Peaxi162Scf00045g02239, Peaxi162Scf00045g02321, Peaxi162Scf00045g02426, Peaxi162Scf00045g02430, Peaxi162Scf00045g02438, Peaxi162Scf00045g02525, Peaxi162Scf00045t00012, Peaxi162Scf00046g00020, Peaxi162Scf00046g00053, Peaxi162Scf00046g00120, Peaxi162Scf00046g00121,
Peaxi162Scf00046g00168, Peaxi162Scf00046g00230, Peaxi162Scf00046g00231, Peaxi162Scf00046g00239, Peaxi162Scf00046g00418, Peaxi162Scf00046g00823, Peaxi162Scf00047g00009, Peaxi162Scf00047g00038, Peaxi162Scf00047g00128, Peaxi162Scf00047g00219, Peaxi162Scf00047g00235, Peaxi162Scf00047g00239, Peaxi162Scf00047g00334, Peaxi162Scf00047g00342, Peaxi162Scf00047g00521, Peaxi162Scf00047g00522, Peaxi162Scf00047g00631, Peaxi162Scf00047g00633, Peaxi162Scf00047g00729, Peaxi162Scf00047g00852, Peaxi162Scf00047g01029, Peaxi162Scf00047g01031, Peaxi162Scf00047g01035, Peaxi162Scf00047g01222, Peaxi162Scf00047g01229,
Peaxi162Scf00047g01232, Peaxi162Scf00047g01532, Peaxi162Scf00047g01535, Peaxi162Scf00047g01619, Peaxi162Scf00047g01633, Peaxi162Scf00047g01824, Peaxi162Scf00047g01920, Peaxi162Scf00047g01929, Peaxi162Scf00047g02035, Peaxi162Scf00047g02135, Peaxi162Scf00047g02422, Peaxi162Scf00047g02423, Peaxi162Scf00047g02426, Peaxi162Scf00047g02430, Peaxi162Scf00047g02453, Peaxi162Scf00047g02457, Peaxi162Scf00047g02458, Peaxi162Scf00048g00055, Peaxi162Scf00048g00096, Peaxi162Scf00048g00136, Peaxi162Scf00048g00153, Peaxi162Scf00048g00171, Peaxi162Scf00048g00175, Peaxi162Scf00048g00184, Peaxi162Scf00048g00194,
Peaxi162Scf00048g00206, Peaxi162Scf00048g00311, Peaxi162Scf00048g01413, Peaxi162Scf00048g02226, Peaxi162Scf00049g00129, Peaxi162Scf00049g00149, Peaxi162Scf00049g00208, Peaxi162Scf00049g00231, Peaxi162Scf00049g00261, Peaxi162Scf00049g01112, Peaxi162Scf00049g01318, Peaxi162Scf00049g01714, Peaxi162Scf00049g02410, Peaxi162Scf00049g02512, Peaxi162Scf00050g00052, Peaxi162Scf00050g00214, Peaxi162Scf00050g00628, Peaxi162Scf00050g01612, Peaxi162Scf00050g02410, Peaxi162Scf00051g00055, Peaxi162Scf00051g00088, Peaxi162Scf00051g00105, Peaxi162Scf00051g00193, Peaxi162Scf00051g00213, Peaxi162Scf00051g00317,
Peaxi162Scf00051g00516, Peaxi162Scf00051g00722, Peaxi162Scf00051g00910, Peaxi162Scf00051g00911, Peaxi162Scf00051g01114, Peaxi162Scf00051g01410, Peaxi162Scf00051g01514, Peaxi162Scf00052g00016, Peaxi162Scf00052g00098, Peaxi162Scf00052g00162, Peaxi162Scf00052g00323, Peaxi162Scf00052g00332, Peaxi162Scf00052g00336, Peaxi162Scf00052g00710, Peaxi162Scf00052g01012, Peaxi162Scf00052g01813, Peaxi162Scf00052g01911, Peaxi162Scf00053g00049, Peaxi162Scf00053g00105, Peaxi162Scf00053g00181, Peaxi162Scf00053g00275, Peaxi162Scf00053g00315, Peaxi162Scf00053g00316, Peaxi162Scf00053g01411, Peaxi162Scf00053g01517,
Peaxi162Scf00053g02113, Peaxi162Scf00053t00151, Peaxi162Scf00054g00025, Peaxi162Scf00054g00047, Peaxi162Scf00054g00098, Peaxi162Scf00054g00142, Peaxi162Scf00054g00186, Peaxi162Scf00054g00191, Peaxi162Scf00054g00212, Peaxi162Scf00054g00213, Peaxi162Scf00054g01713, Peaxi162Scf00054g01715, Peaxi162Scf00054g01813, Peaxi162Scf00054g02320, Peaxi162Scf00055g00143, Peaxi162Scf00055g00149, Peaxi162Scf00055g01910, Peaxi162Scf00055g02411, Peaxi162Scf00056g00015, Peaxi162Scf00056g00025, Peaxi162Scf00056g00026, Peaxi162Scf00056g00119, Peaxi162Scf00056g00123, Peaxi162Scf00056g00316, Peaxi162Scf00057g00011,
Peaxi162Scf00057g00020, Peaxi162Scf00057g00045, Peaxi162Scf00057g00074, Peaxi162Scf00057g00095, Peaxi162Scf00057g00112, Peaxi162Scf00057g00141, Peaxi162Scf00057g00179, Peaxi162Scf00057g00317, Peaxi162Scf00057g00623, Peaxi162Scf00057g01912, Peaxi162Scf00057g01913, Peaxi162Scf00057g02231, Peaxi162Scf00057g02318, Peaxi162Scf00057g02525, Peaxi162Scf00057g02526, Peaxi162Scf00057g10027, Peaxi162Scf00058g00033, Peaxi162Scf00058g00086, Peaxi162Scf00058g00238, Peaxi162Scf00058g00267, Peaxi162Scf00058g00317, Peaxi162Scf00058g00512, Peaxi162Scf00058g00820, Peaxi162Scf00058g02630, Peaxi162Scf00059g00113,
Peaxi162Scf00059g00716, Peaxi162Scf00060g00003, Peaxi162Scf00060g00047, Peaxi162Scf00060g00123, Peaxi162Scf00060g00127, Peaxi162Scf00060g00176, Peaxi162Scf00060g00313, Peaxi162Scf00060g00511, Peaxi162Scf00060g01113, Peaxi162Scf00061g00119, Peaxi162Scf00061g00208, Peaxi162Scf00061g00227, Peaxi162Scf00061g00228, Peaxi162Scf00062g00015, Peaxi162Scf00062g00056, Peaxi162Scf00062g00138, Peaxi162Scf00062g00181, Peaxi162Scf00062g00201, Peaxi162Scf00062g00420, Peaxi162Scf00062g00421, Peaxi162Scf00062g01024, Peaxi162Scf00062g01115, Peaxi162Scf00062g01417, Peaxi162Scf00062g01917, Peaxi162Scf00062g01924,
Peaxi162Scf00062g02314, Peaxi162Scf00063g00310, Peaxi162Scf00063g00311, Peaxi162Scf00063g00410, Peaxi162Scf00063g02322, Peaxi162Scf00063g02418, Peaxi162Scf00063g02424, Peaxi162Scf00064g00006, Peaxi162Scf00064g00024, Peaxi162Scf00064g00056, Peaxi162Scf00064g00062, Peaxi162Scf00064g00064, Peaxi162Scf00064g00099, Peaxi162Scf00064g00141, Peaxi162Scf00064g00179, Peaxi162Scf00064g00223, Peaxi162Scf00064g00329, Peaxi162Scf00064g00532, Peaxi162Scf00064g00534, Peaxi162Scf00064g00822, Peaxi162Scf00064g01012, Peaxi162Scf00064g01133, Peaxi162Scf00064g01212, Peaxi162Scf00064g01526, Peaxi162Scf00064g01818,
Peaxi162Scf00064g01822, Peaxi162Scf00065g00002, Peaxi162Scf00065g00041, Peaxi162Scf00065g00099, Peaxi162Scf00065g00117, Peaxi162Scf00065g00131, Peaxi162Scf00065g00521, Peaxi162Scf00065g01031, Peaxi162Scf00065g01121, Peaxi162Scf00065g01123, Peaxi162Scf00065g01430, Peaxi162Scf00065g01511, Peaxi162Scf00065g01522, Peaxi162Scf00065g01533, Peaxi162Scf00066g00072, Peaxi162Scf00066g00086, Peaxi162Scf00066g00093, Peaxi162Scf00066g00222, Peaxi162Scf00066g00427, Peaxi162Scf00066g00513, Peaxi162Scf00066g00522, Peaxi162Scf00066g00526, Peaxi162Scf00066g00530, Peaxi162Scf00066g00613, Peaxi162Scf00066g00717,
Peaxi162Scf00066g00911, Peaxi162Scf00066g01127, Peaxi162Scf00066g01134, Peaxi162Scf00066g01135, Peaxi162Scf00066g01218, Peaxi162Scf00066g01414, Peaxi162Scf00066g01518, Peaxi162Scf00066g01521, Peaxi162Scf00066g01630, Peaxi162Scf00066g01631, Peaxi162Scf00066g01917, Peaxi162Scf00066g01936, Peaxi162Scf00067g00027, Peaxi162Scf00067g00115, Peaxi162Scf00067g00163, Peaxi162Scf00067g00233, Peaxi162Scf00067g00244, Peaxi162Scf00067g00311, Peaxi162Scf00067g01613, Peaxi162Scf00067g01813, Peaxi162Scf00067g01814, Peaxi162Scf00067g01924, Peaxi162Scf00067g02424, Peaxi162Scf00067g02428, Peaxi162Scf00067g02520
